Thiamine diphosphate biosynthesis in Selaginella moellendorffii

Class: Cofactor biosynthesis. Proteins placed by automatic annotation (unreviewed entries).

Sub-pathway: 4-methyl-5-(2-phosphoethyl)-thiazole from 5-(2-hydroxyethyl)-4-methylthiazole
Step 1 of 1: hydroxyethylthiazole kinase (EC 2.7.1.50). Genes: SELMODRAFT_450999 (D8RLF2), SELMODRAFT_119740 (D8RM94), SELMODRAFT_450998 (D8S1V2)
  5-(2-hydroxyethyl)-4-methylthiazole + ATP = 4-methyl-5-(2-phosphooxyethyl)-thiazole + ADP + H(+) [RHEA:24212]

Sub-pathway: thiamine diphosphate from thiamine
Step 1 of 1: thiamine diphosphokinase (EC 2.7.6.2). Genes: SELMODRAFT_93056 (D8RH38), SELMODRAFT_235596 (D8SZC8)
  thiamine + ATP = thiamine diphosphate + AMP + H(+) [RHEA:11576]

Sub-pathway: thiamine phosphate from 4-amino-2-methyl-5-diphosphomethylpyrimidine and 4-methyl-5-(2-phosphoethyl)-thiazole
Step 1 of 1: thiamine phosphate synthase (EC 2.5.1.3); hydroxymethylpyrimidine kinase (EC 2.7.1.49). Genes: SELMODRAFT_133962 (D8T7X1)
  4-methyl-5-(2-phosphooxyethyl)-thiazole + 4-amino-2-methyl-5-(diphosphooxymethyl)pyrimidine + H(+) = thiamine phosphate + diphosphate [RHEA:22328]
  2-(2-carboxy-4-methylthiazol-5-yl)ethyl phosphate + 4-amino-2-methyl-5-(diphosphooxymethyl)pyrimidine + 2 H(+) = thiamine phosphate + CO2 + diphosphate [RHEA:47848]
  2-[(2R,5Z)-2-carboxy-4-methylthiazol-5(2H)-ylidene]ethyl phosphate + 4-amino-2-methyl-5-(diphosphooxymethyl)pyrimidine + 2 H(+) = thiamine phosphate + CO2 + diphosphate [RHEA:47844]
  4-amino-5-hydroxymethyl-2-methylpyrimidine + ATP = 4-amino-2-methyl-5-(phosphooxymethyl)pyrimidine + ADP + H(+) [RHEA:23096]
Step 1 of 1: thiamine phosphate synthase (EC 2.5.1.3); hydroxymethylpyrimidine kinase (EC 2.7.1.49). Genes: SELMODRAFT_132867 (D8T631)
  2-(2-carboxy-4-methylthiazol-5-yl)ethyl phosphate + 4-amino-2-methyl-5-(diphosphooxymethyl)pyrimidine + 2 H(+) = thiamine phosphate + CO2 + diphosphate [RHEA:47848]
  2-[(2R,5Z)-2-carboxy-4-methylthiazol-5(2H)-ylidene]ethyl phosphate + 4-amino-2-methyl-5-(diphosphooxymethyl)pyrimidine + 2 H(+) = thiamine phosphate + CO2 + diphosphate [RHEA:47844]
  4-methyl-5-(2-phosphooxyethyl)-thiazole + 4-amino-2-methyl-5-(diphosphooxymethyl)pyrimidine + H(+) = thiamine phosphate + diphosphate [RHEA:22328]
  4-amino-5-hydroxymethyl-2-methylpyrimidine + ATP = 4-amino-2-methyl-5-(phosphooxymethyl)pyrimidine + ADP + H(+) [RHEA:23096]
